Organism: Alkalilimnicola ehrlichii. Proteins placed by automatic annotation (unreviewed entries).

Sub-pathway: glutaryl-CoA from L-lysine
Step 6 of 6: dihydrolipoyllysine-residue succinyltransferase (EC 2.3.1.61). Genes: CAL65_20775 (A0A3E0WJE9)
  N(6)-[(R)-dihydrolipoyl]-L-lysyl-[protein] + succinyl-CoA = N(6)-[(R)-S(8)-succinyldihydrolipoyl]-L-lysyl-[protein] + CoA [RHEA:15213]

Pathway: L-lysine degradation via saccharopine pathway (amino-acid degradation) in Alkalilimnicola ehrlichii.
